# Ether lipid metabolism - Ascidia mentula (solitary sea squirt)
KEGG pathway amen00565
Organism: Ascidia mentula (solitary sea squirt)
Genes are placed on KEGG's reference pathway by orthology. The organism may not use every step.
Only part of this genome's gene assignments is listed here.
Class: Metabolism > Lipid metabolism

[Reactions]
1-(1-Alkenyl)-sn-glycero-3-phosphocholine => sn-Glycero-3-phosphocholine. 1-(1-Alkenyl)-sn-glycero-3-phosphocholine + H2O <=> Aldehyde + sn-Glycero-3-phosphocholine (R02745, EC 3.3.2.2). Catalysed by alkenylglycerophosphocholine hydrolase: LOC145902395 (145902395).
sn-Glycero-3-phosphoethanolamine => 1-(1-Alkenyl)-sn-glycero-3-phosphoethanolamine. 1-(1-Alkenyl)-sn-glycero-3-phosphoethanolamine + H2O <=> Aldehyde + sn-Glycero-3-phosphoethanolamine (R03415, EC 3.3.2.2). Catalysed by alkenylglycerophosphocholine hydrolase: LOC145902395.
1-(1-Alkenyl)-sn-glycero-3-phosphoethanolamine => 1-(1-Alkenyl)-sn-glycero-3-phosphate. 1-(1-Alkenyl)-sn-glycero-3-phosphoethanolamine + H2O <=> 1-(1-Alkenyl)-sn-glycero-3-phosphate + Ethanolamine (R07388, EC 3.1.4.39). Catalysed by lysophospholipase D: LOC145898757 (145898757).
